# Tyrosine metabolism - Bdellovibrio bacteriovorus Tiberius
KEGG pathway bbat00350
Organism: Bdellovibrio bacteriovorus Tiberius (Prokaryotes > Bacteria > Bdellovibrionota > Bdellovibrio)
Projected from a reference pathway through KEGG orthologs, so not all of it need apply to this organism.
Class: Metabolism > Amino acid metabolism

## Tyrosine degradation, tyrosine => homogentisate (module M00044, partly present)
Step 1: L-Tyrosine <=> 3-(4-Hydroxyphenyl)pyruvate. L-Tyrosine + 2-Oxoglutarate <=> 3-(4-Hydroxyphenyl)pyruvate + L-Glutamate (R00734, EC 2.6.1.1, 2.6.1.9). Catalysed by aspartate aminotransferase: aspC (Bdt_0594); histidinol-phosphate aminotransferase: hisC (Bdt_1002).
Step 2: 3-(4-Hydroxyphenyl)pyruvate => Homogentisate. 3-(4-Hydroxyphenyl)pyruvate + Oxygen <=> Homogentisate + CO2 (R02521, EC 1.13.11.27). Catalysed by 4-hydroxyphenylpyruvate dioxygenase: Bdt_3450.
Step 3: Homogentisate => 4-Maleylacetoacetate. Homogentisate + Oxygen <=> 4-Maleylacetoacetate (R02519, EC 1.13.11.5). Catalysed by homogentisate 1,2-dioxygenase: hmgA (Bdt_3115).
Step 4: 4-Maleylacetoacetate <=> 4-Fumarylacetoacetate (R03181, EC 5.2.1.2). Catalysed by maleylacetoacetate isomerase: maiA (Bdt_0286).
Step 5: 4-Fumarylacetoacetate => Acetoacetate + Fumarate. Acetoacetate + Fumarate <=> 4-Fumarylacetoacetate + H2O (R01364, EC 3.7.1.2). Catalysed by fumarylacetoacetate (FAA) hydrolase: Bdt_0289.

## Further reactions
Tyramine => 4-Hydroxyphenylacetaldehyde. Tyramine + H2O + Oxygen <=> 4-Hydroxyphenylacetaldehyde + Ammonia + Hydrogen peroxide (R02382, EC 1.4.3.4). Catalysed by monoamine oxidase: Bdt_2476.
Succinate semialdehyde => Succinate. Succinate semialdehyde + NAD+ + H2O <=> Succinate + NADH + H+ (R00713, EC 1.2.1.16). Catalysed by succinate-semialdehyde dehydrogenase / glutarate-semialdehyde dehydrogenase: gabD (Bdt_1899).
Succinate semialdehyde => Succinate. Succinate semialdehyde + NADP+ + H2O <=> Succinate + NADPH + H+ (R00714, EC 1.2.1.16, 1.2.1.79). Catalysed by succinate-semialdehyde dehydrogenase / glutarate-semialdehyde dehydrogenase: gabD.
Dopamine => 3,4-Dihydroxyphenylacetaldehyde. Dopamine + H2O + Oxygen <=> 3,4-Dihydroxyphenylacetaldehyde + Ammonia + Hydrogen peroxide (R04300, EC 1.4.3.4). Catalysed by monoamine oxidase: Bdt_2476.
3-Methoxytyramine => 3-Methoxy-4-hydroxyphenylacetaldehyde. 3-Methoxytyramine + H2O + Oxygen <=> 3-Methoxy-4-hydroxyphenylacetaldehyde + Hydrogen peroxide + Ammonia (R04890, EC 1.4.3.4). Catalysed by monoamine oxidase: Bdt_2476.
L-Noradrenaline => 3,4-Dihydroxymandelaldehyde. L-Noradrenaline + H2O + Oxygen <=> 3,4-Dihydroxymandelaldehyde + Ammonia + Hydrogen peroxide (R02532, EC 1.4.3.4). Catalysed by monoamine oxidase: Bdt_2476.
L-Normetanephrine => 3-Methoxy-4-hydroxyphenylglycolaldehyde. L-Normetanephrine + H2O + Oxygen <=> 3-Methoxy-4-hydroxyphenylglycolaldehyde + Ammonia + Hydrogen peroxide (R04893, EC 1.4.3.4). Catalysed by monoamine oxidase: Bdt_2476.
L-Adrenaline => 3,4-Dihydroxymandelaldehyde. L-Adrenaline + H2O + Oxygen <=> 3,4-Dihydroxymandelaldehyde + Methylamine + Hydrogen peroxide (R02919, EC 1.4.3.4). Catalysed by monoamine oxidase: Bdt_2476.
L-Metanephrine => 3-Methoxy-4-hydroxyphenylglycolaldehyde. L-Metanephrine + H2O + Oxygen <=> 3-Methoxy-4-hydroxyphenylglycolaldehyde + Hydrogen peroxide + Methylamine (R04894, EC 1.4.3.4). Catalysed by monoamine oxidase: Bdt_2476.
3,4-Dihydroxyphenylethyleneglycol <=> 3,4-Dihydroxymandelaldehyde. 3,4-Dihydroxyphenylethyleneglycol + NAD+ <=> 3,4-Dihydroxymandelaldehyde + NADH + H+ (R04880, EC 1.1.1.1). Catalysed by S-(hydroxymethyl)glutathione dehydrogenase / alcohol dehydrogenase: adhC (Bdt_0860); alcohol dehydrogenase, propanol-preferring: adh (Bdt_2744).
